MapMan bin: Protein homeostasis > proteolysis > serine-type peptidase activities > chloroplast Clp-type protease complex > non-proteolytic core component ClpR
Species: Lactuca sativa
Database: MapMan bin assignment (PLAZA 5.0)
Identifier: 19.4.2.9.2
Parent bin: Protein homeostasis > proteolysis > serine-type peptidase activities > chloroplast Clp-type protease complex

Genes assigned to this bin (4):
Lsat_1_v5_gn_6_103521 Lsat_1_v5_gn_6_95101 Lsat_1_v5_gn_7_85281 Lsat_1_v5_gn_9_124360
